MapMan bin: Protein homeostasis > proteolysis > serine-type peptidase activities > S8-class protease (subtilisin) families
Species: Avicennia marina
Database: MapMan bin assignment (PLAZA 5.0)
Identifier: 19.4.2.1
Parent bin: Protein homeostasis > proteolysis > serine-type peptidase activities
Child terms with annotated genes: Protein homeostasis > proteolysis > serine-type peptidase activities > S8-class protease (subtilisin) families > protease (SBT1) (16); Protein homeostasis > proteolysis > serine-type peptidase activities > S8-class protease (subtilisin) families > protease (SBT2) (6); Protein homeostasis > proteolysis > serine-type peptidase activities > S8-class protease (subtilisin) families > protease (SBT3) (1); Protein homeostasis > proteolysis > serine-type peptidase activities > S8-class protease (subtilisin) families > protease (SBT4) (1); Protein homeostasis > proteolysis > serine-type peptidase activities > S8-class protease (subtilisin) families > protease (SBT5) (5); Protein homeostasis > proteolysis > serine-type peptidase activities > S8-class protease (subtilisin) families > protease (SBT6.1) (1); Protein homeostasis > proteolysis > serine-type peptidase activities > S8-class protease (subtilisin) families > protease (SBT6.2) (1)

Protein homeostasis > proteolysis > serine-type peptidase activities > S8-class protease (subtilisin) families > protease (SBT1) (16):
- MSTRG.1039
- MSTRG.10506
- MSTRG.1072
- MSTRG.10942
- MSTRG.16897
- MSTRG.17224
- MSTRG.20003
- MSTRG.20470
- MSTRG.21652
- MSTRG.22523
- MSTRG.22542
- MSTRG.25079
- MSTRG.25080
- MSTRG.2838
- MSTRG.5983
- MSTRG.8787

Protein homeostasis > proteolysis > serine-type peptidase activities > S8-class protease (subtilisin) families > protease (SBT2) (6):
- MSTRG.7567
- MSTRG.16316
- MSTRG.26540
- MSTRG.7179
- MSTRG.5945
- MSTRG.19378

Protein homeostasis > proteolysis > serine-type peptidase activities > S8-class protease (subtilisin) families > protease (SBT3) (1):
MSTRG.12802

Protein homeostasis > proteolysis > serine-type peptidase activities > S8-class protease (subtilisin) families > protease (SBT4) (1):
MSTRG.10361

Protein homeostasis > proteolysis > serine-type peptidase activities > S8-class protease (subtilisin) families > protease (SBT5) (5):
MSTRG.1167 MSTRG.16070 MSTRG.16979 MSTRG.6737 MSTRG.7450

Protein homeostasis > proteolysis > serine-type peptidase activities > S8-class protease (subtilisin) families > protease (SBT6.1) (1):
MSTRG.19586

Protein homeostasis > proteolysis > serine-type peptidase activities > S8-class protease (subtilisin) families > protease (SBT6.2) (1):
- MSTRG.27107
